Pyridoxine 5'-phosphate biosynthesis in Flavobacterium defluvii

Class: Cofactor biosynthesis. Proteins placed by automatic annotation (unreviewed entries).

Sub-pathway: pyridoxine 5'-phosphate from D-erythrose 4-phosphate
Step 3 of 5: phosphoserine transaminase (EC 2.6.1.52). Genes: serC (SAMN05443663_10277, A0A1M5HLX3)
  4-(phosphooxy)-L-threonine + 2-oxoglutarate = (R)-3-hydroxy-2-oxo-4-phosphooxybutanoate + L-glutamate [RHEA:16573]
  O-phospho-L-serine + 2-oxoglutarate = 3-phosphooxypyruvate + L-glutamate [RHEA:14329]
Step 5 of 5: pyridoxine 5'-phosphate synthase (EC 2.6.99.2). Genes: pdxJ (SAMN05443663_101225, A0A1M5ERZ0)
  3-amino-2-oxopropyl phosphate + 1-deoxy-D-xylulose 5-phosphate = pyridoxine 5'-phosphate + phosphate + 2 H2O + H(+) [RHEA:15265]
